MapMan bin: RNA biosynthesis > DNA-dependent RNA polymerase (Pol) complexes
Species: Lactuca sativa
Database: MapMan bin assignment (PLAZA 5.0)
Identifier: 15.1
Parent bin: RNA biosynthesis
Child terms with annotated genes: RNA biosynthesis > DNA-dependent RNA polymerase (Pol) complexes > Pol I catalytic components (2); RNA biosynthesis > DNA-dependent RNA polymerase (Pol) complexes > Pol II catalytic components (3); RNA biosynthesis > DNA-dependent RNA polymerase (Pol) complexes > Pol III catalytic components (3); RNA biosynthesis > DNA-dependent RNA polymerase (Pol) complexes > Pol IV catalytic components (3); RNA biosynthesis > DNA-dependent RNA polymerase (Pol) complexes > Pol V catalytic components (3); RNA biosynthesis > DNA-dependent RNA polymerase (Pol) complexes > Pol I-V shared regulatory components (21)

RNA biosynthesis > DNA-dependent RNA polymerase (Pol) complexes > Pol I catalytic components (2):
Lsat_1_v5_gn_7_31561, Lsat_1_v5_gn_9_27541

RNA biosynthesis > DNA-dependent RNA polymerase (Pol) complexes > Pol II catalytic components (3):
Lsat_1_v5_gn_1_12220, Lsat_1_v5_gn_7_21201, Lsat_1_v5_gn_7_21221

RNA biosynthesis > DNA-dependent RNA polymerase (Pol) complexes > Pol III catalytic components (3):
- Lsat_1_v5_gn_9_21100
- Lsat_1_v5_gn_2_6980
- Lsat_1_v5_gn_7_12221

RNA biosynthesis > DNA-dependent RNA polymerase (Pol) complexes > Pol IV catalytic components (3):
- Lsat_1_v5_gn_9_69261
- Lsat_1_v5_gn_3_5900
- Lsat_1_v5_gn_2_114740

RNA biosynthesis > DNA-dependent RNA polymerase (Pol) complexes > Pol V catalytic components (3):
- Lsat_1_v5_gn_2_114740
- Lsat_1_v5_gn_7_31901
- Lsat_1_v5_gn_9_69261

RNA biosynthesis > DNA-dependent RNA polymerase (Pol) complexes > Pol I-V shared regulatory components (21):
- Lsat_1_v5_gn_1_106300
- Lsat_1_v5_gn_1_130320
- Lsat_1_v5_gn_1_85441
- Lsat_1_v5_gn_1_9221
- Lsat_1_v5_gn_2_67161
- Lsat_1_v5_gn_3_125580
- Lsat_1_v5_gn_3_125620
- Lsat_1_v5_gn_3_64081
- Lsat_1_v5_gn_4_30101
- Lsat_1_v5_gn_4_6581
- Lsat_1_v5_gn_5_133961
- Lsat_1_v5_gn_5_159481
- Lsat_1_v5_gn_5_161301
- Lsat_1_v5_gn_5_168181
- Lsat_1_v5_gn_6_116841
- Lsat_1_v5_gn_8_89360
- Lsat_1_v5_gn_8_95720
- Lsat_1_v5_gn_9_103341
- Lsat_1_v5_gn_9_111421
- Lsat_1_v5_gn_9_15080
- Lsat_1_v5_gn_9_38740
